Organism: Selaginella moellendorffii
Source: MapMan bin assignment (PLAZA 5.0)

Genes assigned to this bin (1):
- SMO111G0164

MapMan bin: Chromatin organisation > post-translational histone modification > histone lysine methylation > class-I histone methyltransferase activities > PRC2 histone methylation complex > VRN/FIS/EMF core subcomplexes > component EMF2/VRN2/FIS2
Identifier: 12.3.3.2.1.1.3
Parent bin: Chromatin organisation > post-translational histone modification > histone lysine methylation > class-I histone methyltransferase activities > PRC2 histone methylation complex > VRN/FIS/EMF core subcomplexes
